A KEGG organism pathway
Organism: Candidatus Sulfurimonas marisnigri (Prokaryotes > Bacteria > Campylobacterota > Sulfurimonas)
Derived from the reference map by orthology, which does not show that the pathway is active here.

Reaction sequence 1:
Step 1: Acetyl-[acyl-carrier protein] + Malonyl-[acyl-carrier protein] => Acetoacetyl-[acp]. Acetyl-[acyl-carrier protein] + Malonyl-[acyl-carrier protein] <=> Acetoacetyl-[acp] + CO2 + Acyl-carrier protein (R04355, EC 2.3.1.179). Catalysed by 3-oxoacyl-[acyl-carrier-protein] synthase II: HUE87_10000.
Step 2: Acetoacetyl-[acp] <=> (3R)-3-Hydroxybutanoyl-[acyl-carrier protein]. (3R)-3-Hydroxybutanoyl-[acyl-carrier protein] + NADP+ <=> Acetoacetyl-[acp] + NADPH + H+ (R04533, EC 1.1.1.100). Catalysed by 3-oxoacyl-[acyl-carrier protein] reductase: fabG (HUE87_10010).
Step 3: (3R)-3-Hydroxybutanoyl-[acyl-carrier protein] <=> But-2-enoyl-[acyl-carrier protein]. (3R)-3-Hydroxybutanoyl-[acyl-carrier protein] <=> But-2-enoyl-[acyl-carrier protein] + H2O (R04428, EC 4.2.1.59). Catalysed by 3-hydroxyacyl-[acyl-carrier-protein] dehydratase: fabZ (HUE87_09135).
Step 4: But-2-enoyl-[acyl-carrier protein] <=> Butyryl-[acp]. Butyryl-[acp] + NAD+ <=> But-2-enoyl-[acyl-carrier protein] + NADH + H+ (R04429, EC 1.3.1.9). Catalysed by enoyl-[acyl-carrier protein] reductase I: fabI (HUE87_10410). Alternatively: Butyryl-[acp] + NADP+ <=> But-2-enoyl-[acyl-carrier protein] + NADPH + H+ (R04430, EC 1.3.1.10). Catalysed by enoyl-[acyl-carrier protein] reductase I: fabI.
Step 5: Butyryl-[acp] + Malonyl-[acyl-carrier protein] => 3-Oxohexanoyl-[acp]. Butyryl-[acp] + Malonyl-[acyl-carrier protein] <=> 3-Oxohexanoyl-[acp] + CO2 + Acyl-carrier protein (R04952, EC 2.3.1.179). Catalysed by 3-oxoacyl-[acyl-carrier-protein] synthase II: HUE87_10000.
Step 6: 3-Oxohexanoyl-[acp] <=> (3R)-3-Hydroxyhexanoyl-[acyl-carrier protein]. (3R)-3-Hydroxyhexanoyl-[acyl-carrier protein] + NADP+ <=> 3-Oxohexanoyl-[acp] + NADPH + H+ (R04953, EC 1.1.1.100). Catalysed by 3-oxoacyl-[acyl-carrier protein] reductase: fabG.
Step 7: (3R)-3-Hydroxyhexanoyl-[acyl-carrier protein] <=> trans-Hex-2-enoyl-[acp]. (3R)-3-Hydroxyhexanoyl-[acyl-carrier protein] <=> trans-Hex-2-enoyl-[acp] + H2O (R04954, EC 4.2.1.59). Catalysed by 3-hydroxyacyl-[acyl-carrier-protein] dehydratase: fabZ.
Step 8: trans-Hex-2-enoyl-[acp] <=> Hexanoyl-[acp]. Hexanoyl-[acp] + NAD+ <=> trans-Hex-2-enoyl-[acp] + NADH + H+ (R04955, EC 1.3.1.9). Catalysed by enoyl-[acyl-carrier protein] reductase I: fabI. Alternatively: Hexanoyl-[acp] + NADP+ <=> trans-Hex-2-enoyl-[acp] + NADPH + H+ (R04956, EC 1.3.1.10). Catalysed by enoyl-[acyl-carrier protein] reductase I: fabI.
Step 9: Hexanoyl-[acp] + Malonyl-[acyl-carrier protein] => 3-Oxooctanoyl-[acp]. Hexanoyl-[acp] + Malonyl-[acyl-carrier protein] <=> 3-Oxooctanoyl-[acp] + CO2 + Acyl-carrier protein (R04957, EC 2.3.1.179). Catalysed by 3-oxoacyl-[acyl-carrier-protein] synthase II: HUE87_10000.
Step 10: 3-Oxooctanoyl-[acp] <=> (3R)-3-Hydroxyoctanoyl-[acyl-carrier protein]. (3R)-3-Hydroxyoctanoyl-[acyl-carrier protein] + NADP+ <=> 3-Oxooctanoyl-[acp] + NADPH + H+ (R04536, EC 1.1.1.100). Catalysed by 3-oxoacyl-[acyl-carrier protein] reductase: fabG.
Step 11: (3R)-3-Hydroxyoctanoyl-[acyl-carrier protein] <=> trans-Oct-2-enoyl-[acp]. (3R)-3-Hydroxyoctanoyl-[acyl-carrier protein] <=> trans-Oct-2-enoyl-[acp] + H2O (R04537, EC 4.2.1.59). Catalysed by 3-hydroxyacyl-[acyl-carrier-protein] dehydratase: fabZ.
Step 12: trans-Oct-2-enoyl-[acp] <=> Octanoyl-[acp]. Octanoyl-[acp] + NAD+ <=> trans-Oct-2-enoyl-[acp] + NADH + H+ (R04958, EC 1.3.1.9). Catalysed by enoyl-[acyl-carrier protein] reductase I: fabI. Alternatively: Octanoyl-[acp] + NADP+ <=> trans-Oct-2-enoyl-[acp] + NADPH + H+ (R04959, EC 1.3.1.10). Catalysed by enoyl-[acyl-carrier protein] reductase I: fabI.
Step 13: Octanoyl-[acp] + Malonyl-[acyl-carrier protein] => 3-Oxodecanoyl-[acp]. Octanoyl-[acp] + Malonyl-[acyl-carrier protein] <=> 3-Oxodecanoyl-[acp] + CO2 + Acyl-carrier protein (R04960, EC 2.3.1.179). Catalysed by 3-oxoacyl-[acyl-carrier-protein] synthase II: HUE87_10000.
Step 14: 3-Oxodecanoyl-[acp] <=> (3R)-3-Hydroxydecanoyl-[acyl-carrier protein]. (3R)-3-Hydroxydecanoyl-[acyl-carrier protein] + NADP+ <=> 3-Oxodecanoyl-[acp] + NADPH (R04534, EC 1.1.1.100). Catalysed by 3-oxoacyl-[acyl-carrier protein] reductase: fabG.
Step 15: (3R)-3-Hydroxydecanoyl-[acyl-carrier protein] <=> trans-Dec-2-enoyl-[acp]. (3R)-3-Hydroxydecanoyl-[acyl-carrier protein] <=> trans-Dec-2-enoyl-[acp] + H2O (R04535, EC 4.2.1.59). Catalysed by 3-hydroxyacyl-[acyl-carrier-protein] dehydratase: fabZ.
Step 16: trans-Dec-2-enoyl-[acp] <=> Decanoyl-[acp]. Decanoyl-[acp] + NAD+ <=> trans-Dec-2-enoyl-[acp] + NADH + H+ (R04961, EC 1.3.1.9). Catalysed by enoyl-[acyl-carrier protein] reductase I: fabI. Alternatively: Decanoyl-[acp] + NADP+ <=> trans-Dec-2-enoyl-[acp] + NADPH + H+ (R04962, EC 1.3.1.10). Catalysed by enoyl-[acyl-carrier protein] reductase I: fabI.
Step 17: Decanoyl-[acp] + Malonyl-[acyl-carrier protein] => 3-Oxododecanoyl-[acp]. Decanoyl-[acp] + Malonyl-[acyl-carrier protein] <=> 3-Oxododecanoyl-[acp] + CO2 + Acyl-carrier protein (R04963, EC 2.3.1.179). Catalysed by 3-oxoacyl-[acyl-carrier-protein] synthase II: HUE87_10000.
Step 18: 3-Oxododecanoyl-[acp] <=> (3R)-3-Hydroxydodecanoyl-[acyl-carrier protein]. (3R)-3-Hydroxydodecanoyl-[acyl-carrier protein] + NADP+ <=> 3-Oxododecanoyl-[acp] + NADPH + H+ (R04964, EC 1.1.1.100). Catalysed by 3-oxoacyl-[acyl-carrier protein] reductase: fabG.
Step 19: (3R)-3-Hydroxydodecanoyl-[acyl-carrier protein] <=> trans-Dodec-2-enoyl-[acp]. (3R)-3-Hydroxydodecanoyl-[acyl-carrier protein] <=> trans-Dodec-2-enoyl-[acp] + H2O (R04965, EC 4.2.1.59). Catalysed by 3-hydroxyacyl-[acyl-carrier-protein] dehydratase: fabZ.
Step 20: trans-Dodec-2-enoyl-[acp] <=> Dodecanoyl-[acyl-carrier protein]. Dodecanoyl-[acyl-carrier protein] + NAD+ <=> trans-Dodec-2-enoyl-[acp] + NADH + H+ (R04724, EC 1.3.1.9). Catalysed by enoyl-[acyl-carrier protein] reductase I: fabI. Alternatively: Dodecanoyl-[acyl-carrier protein] + NADP+ <=> trans-Dodec-2-enoyl-[acp] + NADPH + H+ (R04725, EC 1.3.1.10). Catalysed by enoyl-[acyl-carrier protein] reductase I: fabI.
Step 21: Dodecanoyl-[acyl-carrier protein] + Malonyl-[acyl-carrier protein] => 3-Oxotetradecanoyl-[acp]. Dodecanoyl-[acyl-carrier protein] + Malonyl-[acyl-carrier protein] <=> 3-Oxotetradecanoyl-[acp] + CO2 + Acyl-carrier protein (R04726, EC 2.3.1.179). Catalysed by 3-oxoacyl-[acyl-carrier-protein] synthase II: HUE87_10000.
Step 22: 3-Oxotetradecanoyl-[acp] <=> (3R)-3-Hydroxytetradecanoyl-[acyl-carrier protein]. (3R)-3-Hydroxytetradecanoyl-[acyl-carrier protein] + NADP+ <=> 3-Oxotetradecanoyl-[acp] + NADPH + H+ (R04566, EC 1.1.1.100). Catalysed by 3-oxoacyl-[acyl-carrier protein] reductase: fabG.
Step 23: (3R)-3-Hydroxytetradecanoyl-[acyl-carrier protein] <=> trans-Tetradec-2-enoyl-[acp]. (3R)-3-Hydroxytetradecanoyl-[acyl-carrier protein] <=> trans-Tetradec-2-enoyl-[acp] + H2O (R04568, EC 4.2.1.59). Catalysed by 3-hydroxyacyl-[acyl-carrier-protein] dehydratase: fabZ.
Step 24: trans-Tetradec-2-enoyl-[acp] <=> Tetradecanoyl-[acp]. Tetradecanoyl-[acp] + NAD+ <=> trans-Tetradec-2-enoyl-[acp] + NADH + H+ (R04966, EC 1.3.1.9). Catalysed by enoyl-[acyl-carrier protein] reductase I: fabI. Alternatively: Tetradecanoyl-[acp] + NADP+ <=> trans-Tetradec-2-enoyl-[acp] + NADPH + H+ (R04967, EC 1.3.1.10). Catalysed by enoyl-[acyl-carrier protein] reductase I: fabI.
Step 25: Tetradecanoyl-[acp] + Malonyl-[acyl-carrier protein] => 3-Oxohexadecanoyl-[acp]. Tetradecanoyl-[acp] + Malonyl-[acyl-carrier protein] <=> 3-Oxohexadecanoyl-[acp] + CO2 + Acyl-carrier protein (R04968, EC 2.3.1.179). Catalysed by 3-oxoacyl-[acyl-carrier-protein] synthase II: HUE87_10000.
Step 26: 3-Oxohexadecanoyl-[acp] <=> (3R)-3-Hydroxypalmitoyl-[acyl-carrier protein]. (3R)-3-Hydroxypalmitoyl-[acyl-carrier protein] + NADP+ <=> 3-Oxohexadecanoyl-[acp] + NADPH + H+ (R04543, EC 1.1.1.100). Catalysed by 3-oxoacyl-[acyl-carrier protein] reductase: fabG.
Step 27: (3R)-3-Hydroxypalmitoyl-[acyl-carrier protein] <=> trans-Hexadec-2-enoyl-[acp]. (3R)-3-Hydroxypalmitoyl-[acyl-carrier protein] <=> trans-Hexadec-2-enoyl-[acp] + H2O (R04544, EC 4.2.1.59). Catalysed by 3-hydroxyacyl-[acyl-carrier-protein] dehydratase: fabZ.
Step 28: trans-Hexadec-2-enoyl-[acp] <=> Hexadecanoyl-[acp]. Hexadecanoyl-[acp] + NAD+ <=> trans-Hexadec-2-enoyl-[acp] + NADH + H+ (R04969, EC 1.3.1.9). Catalysed by enoyl-[acyl-carrier protein] reductase I: fabI. Alternatively: Hexadecanoyl-[acp] + NADP+ <=> trans-Hexadec-2-enoyl-[acp] + NADPH + H+ (R04970, EC 1.3.1.10). Catalysed by enoyl-[acyl-carrier protein] reductase I: fabI.

Reaction sequence 2 (genes listed for only part of it):
Step 1: Acetyl-CoA <=> Malonyl-CoA. ATP + Acetyl-CoA + HCO3- <=> ADP + Orthophosphate + Malonyl-CoA (R00742, EC 6.4.1.2). Catalysed by acetyl-CoA carboxylase carboxyl transferase subunit alpha: accA (HUE87_09995); acetyl-CoA carboxylase carboxyl transferase subunit beta: HUE87_07045.
Step 2: Malonyl-CoA => Malonyl-[acyl-carrier protein]. Malonyl-CoA + Acyl-carrier protein <=> CoA + Malonyl-[acyl-carrier protein] (R01626, EC 2.3.1.39). Catalysed by [acyl-carrier-protein] S-malonyltransferase: fabD (HUE87_08570).
Step 3: From the substrate of step 1: Acetyl-CoA => Acetyl-[acyl-carrier protein]. Reaction R01624. No gene is listed for this step.
Step 4: Acetyl-[acyl-carrier protein] + Malonyl-[acyl-carrier protein] => Acetoacetyl-[acp]. Reaction R04355 (HUE87_10000), as in step 1 of reaction sequence 1.
Alternative to steps 3-4: Acetyl-CoA + Malonyl-[acyl-carrier protein] => Acetoacetyl-[acp]. Acetyl-CoA + Malonyl-[acyl-carrier protein] <=> Acetoacetyl-[acp] + CoA + CO2 (R10707, EC 2.3.1.180). Catalysed by 3-oxoacyl-[acyl-carrier-protein] synthase III: HUE87_10515.

Further reactions:
Hexadecanoic acid => Palmitoyl-CoA. ATP + Hexadecanoic acid + CoA <=> AMP + Palmitoyl-CoA + Diphosphate (R01280, EC 6.2.1.3). Catalysed by long-chain-fatty-acid---CoA ligase: HUE87_06945.
Acyl-[acyl-carrier protein] + Malonyl-[acyl-carrier protein] => 3-Oxoacyl-[acyl-carrier protein]. Acyl-[acyl-carrier protein] + Malonyl-[acyl-carrier protein] <=> 3-Oxoacyl-[acyl-carrier protein] + CO2 + Acyl-carrier protein (R02768, EC 2.3.1.179). Catalysed by 3-oxoacyl-[acyl-carrier-protein] synthase II: HUE87_10000.
3-Oxoacyl-[acyl-carrier protein] <=> (3R)-3-Hydroxyacyl-[acyl-carrier protein]. (3R)-3-Hydroxyacyl-[acyl-carrier protein] + NADP+ <=> 3-Oxoacyl-[acyl-carrier protein] + NADPH + H+ (R02767, EC 1.1.1.100). Catalysed by 3-oxoacyl-[acyl-carrier protein] reductase: fabG.
(3R)-3-Hydroxyacyl-[acyl-carrier protein] <=> trans-2,3-Dehydroacyl-[acyl-carrier protein]. (3R)-3-Hydroxyacyl-[acyl-carrier protein] <=> trans-2,3-Dehydroacyl-[acyl-carrier protein] + H2O (R10208, EC 4.2.1.59). Catalysed by 3-hydroxyacyl-[acyl-carrier-protein] dehydratase: fabZ.
trans-2,3-Dehydroacyl-[acyl-carrier protein] <=> Acyl-[acyl-carrier protein]. Acyl-[acyl-carrier protein] + NAD+ <=> trans-2,3-Dehydroacyl-[acyl-carrier protein] + NADH + H+ (R01403, EC 1.3.1.9). Catalysed by enoyl-[acyl-carrier protein] reductase I: fabI.
trans-2,3-Dehydroacyl-[acyl-carrier protein] <=> Acyl-[acyl-carrier protein]. Acyl-[acyl-carrier protein] + NADP+ <=> trans-2,3-Dehydroacyl-[acyl-carrier protein] + NADPH + H+ (R01404, EC 1.3.1.10). Catalysed by enoyl-[acyl-carrier protein] reductase I: fabI.
Hexadecanoyl-[acp] + Malonyl-[acyl-carrier protein] => 3-Oxostearoyl-[acp]. Hexadecanoyl-[acp] + Malonyl-[acyl-carrier protein] <=> 3-Oxostearoyl-[acp] + Acyl-carrier protein + CO2 (R07762, EC 2.3.1.179). Catalysed by 3-oxoacyl-[acyl-carrier-protein] synthase II: HUE87_10000.
3-Oxostearoyl-[acp] <=> (3R)-3-Hydroxyoctadecanoyl-[acyl-carrier protein]. 3-Oxostearoyl-[acp] + NADPH + H+ <=> (3R)-3-Hydroxyoctadecanoyl-[acyl-carrier protein] + NADP+ (R07763, EC 1.1.1.100). Catalysed by 3-oxoacyl-[acyl-carrier protein] reductase: fabG.
(3R)-3-Hydroxyoctadecanoyl-[acyl-carrier protein] <=> (2E)-Octadecenoyl-[acp]. (3R)-3-Hydroxyoctadecanoyl-[acyl-carrier protein] <=> (2E)-Octadecenoyl-[acp] + H2O (R07764, EC 2.3.1.-, 4.2.1.-). Catalysed by 3-hydroxyacyl-[acyl-carrier-protein] dehydratase: fabZ.
(2E)-Octadecenoyl-[acp] <=> Octadecanoyl-[acyl-carrier protein]. (2E)-Octadecenoyl-[acp] + NADH + H+ <=> Octadecanoyl-[acyl-carrier protein] + NAD+ (R07765, EC 1.3.1.9). Catalysed by enoyl-[acyl-carrier protein] reductase I: fabI.
Long-chain fatty acid => Long-chain acyl-CoA. ATP + Long-chain fatty acid + CoA <=> AMP + Diphosphate + Long-chain acyl-CoA (R00390, EC 6.2.1.3). Catalysed by long-chain-fatty-acid---CoA ligase: HUE87_06945.

Other genes on the map:
acpP (HUE87_10005): acyl carrier protein [K02078]
HUE87_11690: acyl carrier protein [K02078]

The pathway described above: Fatty acid biosynthesis - Candidatus Sulfurimonas marisnigri
KEGG pathway smas00061
Class: Metabolism > Lipid metabolism

Modules complete in this genome:
beta-Oxidation, acyl-CoA synthesis (M00086)
Fatty acid biosynthesis, elongation (M00083)
